A KEGG organism pathway
Organism: Rahnella inusitata (Prokaryotes > Bacteria > Enterobacteria > Rahnella)
Genes are placed on KEGG's reference pathway by orthology. The organism may not use every step.

Interactions and regulation (reference wiring, genes placed by orthology):
- Key: -> activation, -| inhibition, => induced expression, =| repressed expression, --- binding, -+- dissociation, ..> indirect effect, -/- lost interaction, ... state change.
- Sulfate/Thiosulfate is linked to the complex of cysA + cysW + cysT + I2123_07455 [cysP] (relation type not given)
- Orthophosphate is linked to the complex of pstB + pstA + pstC + pstS (relation type not given)
- L-Lysine/L-Arginine/L-Ornithine is linked to the complex of I2123_08500 [argT]/I2123_19265 [argT] + I2123_08205 [hisQ] + I2123_08210 [hisM] + hisP (relation type not given)
- L-Glutamine is linked to the complex of glnQ + glnP + glnH (relation type not given)
- Orthophosphoric monoester is linked to the complex of phnC + phnE + phnD (relation type not given)
- L-Histidine is linked to the complex of hisP + I2123_08205 [hisQ] + I2123_08210 [hisM] + argT (relation type not given)
- Capsular polysaccharide is linked to the complex of I2123_17040 [kpsM] + I2123_17045 [kpsT] + I2123_17090 [kpsE] (relation type not given)
- Taurine is linked to the complex of tauB + tauC + tauA (relation type not given)
- Alkanesulfonate is linked to the complex of ssuB + ssuC + I2123_12915 [ssuA]/I2123_16350 [ssuA] (relation type not given)
- L-Arginine is linked to the complex of artP + artQ + artM + artJ + I2123_16710 [artJ] (relation type not given)
- L-Glutamate/L-Aspartate is linked to the complex of I2123_17690 [gltL] + I2123_17680 [gltJ] + gltK + I2123_17675 [gltI] (relation type not given)
- Thiamine is linked to the complex of thiQ + thiP + I2123_20315 [thiB] (relation type not given)
- Fe3+ is linked to the complex of fbpC/I2123_13470 [afuC]/I2123_16180 [afuC] + I2123_13180 [afuB]/I2123_13480 [afuB]/I2123_16185 [afuB] + I2123_13175 [afuA]/I2123_13475 [afuA]/I2123_16190 [afuA] (relation type not given)
- Molybdate is linked to the complex of modF + modC + modB + modA (relation type not given)
- L-Cystine is linked to the complex of yecC + tcyL + tcyJ (relation type not given)
- L-Amino acid is linked to the complex of I2123_21775 [aapP] + I2123_21770 [aapM] + I2123_21765 [aapQ] + I2123_21760 [aapJ] (relation type not given)
- L-Cystine is linked to the complex of I2123_22310 [tcyN] + I2123_22325 [tcyM] + I2123_22320 [tcyL] + I2123_22315 [tcyK] (relation type not given)
- Lipoprotein is linked to the complex of lolD + lolC/lolE (relation type not given)
- Putrescine is linked to the complex of potI + potG + potF + potH (relation type not given)
- Lipopolysaccharide is linked to the complex of lptB + lptG + lptF (relation type not given)
- Heme is linked to the complex of ccmA + ccmB + I2123_07990 [ccmC] (relation type not given)
- Maltose/Maltodextrin is linked to the complex of malK/ugpC + malG + malF + malE (relation type not given)
- Betaine/Choline/L-Proline is linked to the complex of proV + proW + proX (relation type not given)
- Betaine/Choline/L-Proline is linked to the complex of I2123_08790 [opuA] + I2123_08785 [opuBD]/I2123_08795 [opuBD] + I2123_08780 [opuC] (relation type not given)
- Galactose oligosaccharide/Cyclomaltodextrin/Maltodextrin is linked to the complex of malK/ugpC + I2123_16085 [ganQ] + I2123_16090 [ganP] + I2123_16095 [cycB] (relation type not given)
- L-Valine/L-Leucine/L-Isoleucine is linked to the complex of livF/I2123_10815 [livF] + livG/I2123_10810 [livG] + livM/I2123_00645 [livM] + livH/I2123_10800 [livH] + I2123_00655 [livK]/I2123_10795 [livK] (relation type not given)
- Melibiose/Raffinose/Isomaltotriose is linked to ugpC (relation type not given)
- Mannitol/D-Sorbitol is linked to the complex of malK/ugpC + I2123_23520 [smoE] (relation type not given)
- D-Methionine is linked to the complex of metN/I2123_10835 [metN] + metI/I2123_10840 [metI] + nlpA/I2123_06445 [metQ]/I2123_10830 [metQ] (relation type not given)
- Urea is linked to the complex of urtE/I2123_08540 [urtE] + urtD + urtC + urtB + urtA (relation type not given)
- Sucrose/Maltose/alpha,alpha-Trehalose is linked to ugpC (relation type not given)
- Oligopeptide is linked to the complex of oppF + I2123_14655 [oppD] + oppC + oppB + oppA/I2123_09690 [oppA]/I2123_12340 [oppA] (relation type not given)
- Dipeptide/Heme/5-Aminolevulinate is linked to the complex of I2123_02455 [dppF] + dppD + dppC + dppB + I2123_02435 [dppA]/I2123_08225 [dppA] (relation type not given)
- alpha,alpha-Trehalose/Maltose is linked to malK/ugpC (relation type not given)
- Glutathione is linked to the complex of gsiA/I2123_11730 [gsiA] + gsiD/I2123_11745 [gsiD]/I2123_14755 [gsiD] + gsiC/I2123_11740 [gsiC]/I2123_14750 [gsiC] + gsiB/I2123_11735 [gsiB]/I2123_14745 [gsiB] (relation type not given)
- Cellobiose is linked to ugpC (relation type not given)
- alpha-1,5-L-Arabinobiose/alpha-1,5-L-Arabinotriose/alpha-1,5-L-Arabinotetraose is linked to ugpC (relation type not given)
- Chitobiose is linked to ugpC (relation type not given)
- Phospholipid is linked to the complex of mlaF + mlaE + mlaC + mlaD + mlaB (relation type not given)
- Vitamin B12 is linked to the complex of btuD + btuC + btuF (relation type not given)
- Coelichelin/Fe-enterobactin is linked to the complex of fepB + fepD + I2123_23585 [fepC] + fepG (relation type not given)
- Fe(III)hydroxamate is linked to the complex of fhuD/I2123_13390 [fhuD] + fhuB + fhuC (relation type not given)
- D-Glucose/D-Mannose is linked to ugpC (relation type not given)
- Zinc cation is linked to the complex of znuC + znuB + znuA (relation type not given)
- Fe2+/Manganese is linked to the complex of I2123_21960 [sitB] + I2123_21970 [sitD] + I2123_21965 [sitC] + I2123_21955 [sitA] (relation type not given)
- L-Arabinose is linked to the complex of araG + araH + I2123_12560 [araF] (relation type not given)
- Methyl beta-D-galactoside is linked to the complex of mglA + mglC + mglB (relation type not given)
- D-Xylose is linked to the complex of I2123_11045 [xylG] + I2123_11050 [xylH] + xylF (relation type not given)
- AI-2/D-Ribose/D-Xylose is linked to the complex of rbsA/I2123_24420 [rbsA] + rbsC/I2123_24425 [rbsC] + rbsB/I2123_24410 [rbsB] (relation type not given)
- D-Galactofuranose is linked to the complex of I2123_01015 [ytfQ] + I2123_01010 [ytfR] + yjfF/I2123_01005 [ytfT] (relation type not given)
- D-Rhamnose is linked to the complex of I2123_23480 [rhaT] + I2123_23490 [rhaQ] + I2123_23485 [rhaP] + rhaS (relation type not given)
- AI-2 is linked to the complex of lsrA + lsrD + lsrC + lsrB (relation type not given)
- sn-Glycerol 3-phosphate is linked to the complex of I2123_00605 [ugpC]/I2123_12435 [ugpC] + ugpE/I2123_12450 [ugpE] + ugpA/I2123_12445 [ugpA] + ugpB/I2123_12440 [ugpB] (relation type not given)

Genes:
- I2123_00605: sn-glycerol-3-phosphate import ATP-binding protein UgpC [K05816; EC 7.6.2.10]
- ugpE (I2123_00610): sn-glycerol-3-phosphate ABC transporter permease UgpE [K05815]
- ugpA (I2123_00615): sn-glycerol-3-phosphate ABC transporter permease UgpA [K05814]
- ugpB (I2123_00620): sn-glycerol-3-phosphate ABC transporter substrate-binding protein UgpB [K05813]
- livF (I2123_00635): high-affinity branched-chain amino acid ABC transporter ATP-binding protein LivF [K01996]
- livG (I2123_00640): high-affinity branched-chain amino acid ABC transporter ATP-binding protein LivG [K01995]
- I2123_00645: high-affinity branched-chain amino acid ABC transporter permease LivM [K01998]
- livH (I2123_00650): high-affinity branched-chain amino acid ABC transporter permease LivH [K01997]
- I2123_00655: branched-chain amino acid ABC transporter substrate-binding protein [K01999]
- ftsX (I2123_00670): cell division protein FtsX [K09811]
- ftsE (I2123_00675): cell division ATP-binding protein FtsE [K09812]
- yjfF (I2123_01000): sugar ABC transporter permease YjfF [K23509]
- I2123_01005: ABC transporter permease [K23509]
- I2123_01010: sugar ABC transporter ATP-binding protein [K10820; EC 7.5.2.9]
- I2123_01015: ABC transporter substrate-binding protein [K23508]
- I2123_01235: sulfate ABC transporter substrate-binding protein [K23163]
- rbsB (I2123_01845): ribose ABC transporter substrate-binding protein RbsB [K10439]
- rbsC (I2123_01850): ribose ABC transporter permease [K10440]
- rbsA (I2123_01855): ribose ABC transporter ATP-binding protein RbsA [K10441; EC 7.5.2.7]
- rbsD (I2123_01860): D-ribose pyranase [K06726; EC 5.4.99.62]
- pstS (I2123_01960): phosphate ABC transporter substrate-binding protein PstS [K02040]
- pstC (I2123_01965): phosphate ABC transporter permease PstC [K02037]
- pstA (I2123_01970): phosphate ABC transporter permease PstA [K02038]
- pstB (I2123_01975): phosphate ABC transporter ATP-binding protein PstB [K02036; EC 7.3.2.1]
- urtE (I2123_02360): urea ABC transporter ATP-binding subunit UrtE [K11963]
- urtD (I2123_02365): urea ABC transporter ATP-binding protein UrtD [K11962]
- urtC (I2123_02370): urea ABC transporter permease subunit UrtC [K11961]
- urtB (I2123_02375): urea ABC transporter permease subunit UrtB [K11960]
- urtA (I2123_02380): urea ABC transporter substrate-binding protein [K11959]
- I2123_02435: ABC transporter substrate-binding protein [K12368]
- dppB (I2123_02440): dipeptide ABC transporter permease DppB [K12369]
- dppC (I2123_02445): dipeptide ABC transporter permease DppC [K12370]
- dppD (I2123_02450): dipeptide ABC transporter ATP-binding protein [K12371]
- I2123_02455: ABC transporter ATP-binding protein [K12372]
- I2123_02655: ABC transporter ATP-binding protein [K18893]
- tauA (I2123_03385): taurine ABC transporter substrate-binding protein [K15551]
- tauB (I2123_03390): taurine ABC transporter ATP-binding subunit [K10831; EC 7.6.2.7]
- tauC (I2123_03395): taurine ABC transporter permease TauC [K15552]
- malG (I2123_04750): maltose ABC transporter permease MalG [K10110]
- malF (I2123_04755): maltose ABC transporter permease MalF [K10109]
- malE (I2123_04760): maltose/maltodextrin ABC transporter substrate-binding protein MalE [K10108]
- malK (I2123_04765): maltose/maltodextrin ABC transporter ATP-binding protein MalK [K10111; EC 7.5.2.-]
- proX (I2123_05780): glycine betaine/L-proline ABC transporter substrate-binding protein ProX [K02002]
- proX (I2123_05785): glycine betaine/L-proline ABC transporter substrate-binding protein ProX [K02002]
- proW (I2123_05790): glycine betaine/L-proline ABC transporter permease ProW [K02001]
- proV (I2123_05795): glycine betaine/L-proline ABC transporter ATP-binding protein ProV [K02000; EC 7.6.2.9]
- I2123_06020: ABC transporter ATP-binding protein/permease [K02471]
- I2123_06445: MetQ/NlpA family lipoprotein [K02073]
- metI (I2123_06450): methionine ABC transporter permease MetI [K02072]
- metN (I2123_06455): methionine ABC transporter ATP-binding protein MetN [K02071]
- I2123_07455: sulfate ABC transporter substrate-binding protein [K02048]
- cysT (I2123_07460): sulfate/thiosulfate ABC transporter permease CysT [K02046]
- cysW (I2123_07465): sulfate/thiosulfate ABC transporter permease CysW [K02047]
- cysA (I2123_07470): sulfate/thiosulfate ABC transporter ATP-binding protein CysA [K02045; EC 7.3.2.3]
- nlpA (I2123_07955): lipoprotein NlpA [K02073]
- ccmA (I2123_07980): cytochrome c biogenesis heme-transporting ATPase CcmA [K02193; EC 7.6.2.5]
- ccmB (I2123_07985): heme exporter protein CcmB [K02194]
- I2123_07990: heme ABC transporter permease [K02195]
- ccmD (I2123_07995): heme exporter protein CcmD [K02196]
- argT (I2123_08200): lysine/arginine/ornithine ABC transporter substrate-binding protein ArgT [K10014]
- I2123_08205: histidine ABC transporter permease HisQ [K10016]
- I2123_08210: ABC transporter permease [K10015]
- hisP (I2123_08215): histidine ABC transporter ATP-binding protein HisP [K10017; EC 7.4.2.1]
- I2123_08225: ABC transporter substrate-binding protein [K12368]
- I2123_08490: type I secretion system permease/ATPase [K12541]
- I2123_08500: ABC transporter substrate-binding protein [K10013]
- I2123_08540: ATP-binding cassette domain-containing protein [K11963]
- phnC (I2123_08675): phosphonate ABC transporter ATP-binding protein [K02041; EC 7.3.2.2]
- phnD (I2123_08680): phosphonate ABC transporter substrate-binding protein [K02044]
- phnE (I2123_08685): phosphonate ABC transporter, permease protein PhnE [K02042]
- phnE (I2123_08690): phosphonate ABC transporter, permease protein PhnE [K02042]
- I2123_08780: ABC transporter substrate-binding protein [K05845]
- I2123_08785: ABC transporter permease [K05846]
- I2123_08790: ABC transporter ATP-binding protein [K05847; EC 7.6.2.9]
- I2123_08795: ABC transporter permease [K05846]
- yejF (I2123_08995): microcin C ABC transporter ATP-binding protein YejF [K13896]
- I2123_09000: ABC transporter permease subunit [K13895]
- I2123_09005: microcin C ABC transporter permease YejB [K13894]
- I2123_09010: ABC transporter substrate-binding protein [K13893]
- lolC (I2123_09580): lipoprotein-releasing ABC transporter permease subunit LolC [K09808]
- lolD (I2123_09585): lipoprotein-releasing ABC transporter ATP-binding protein LolD [K09810; EC 7.6.2.-]
- lolE (I2123_09590): lipoprotein-releasing ABC transporter permease subunit LolE [K09808]
- I2123_09690: oligopeptide ABC transporter substrate-binding protein OppA [K15580]
- btuC (I2123_10260): vitamin B12 ABC transporter permease BtuC [K06073]
- btuD (I2123_10270): vitamin B12 ABC transporter ATP-binding protein BtuD [K06074; EC 7.6.2.8]
- sapF (I2123_10610): peptide ABC transporter ATP-binding protein SapF [K19230]
- sapD (I2123_10615): peptide ABC transporter ATP-binding protein SapD [K19229]
- sapC (I2123_10620): peptide ABC transporter permease SapC [K19228]
- sapB (I2123_10625): peptide ABC transporter permease SapB [K19227]
- sapA (I2123_10630): peptide ABC transporter substrate-binding protein SapA [K19226]
- I2123_10680: peptidase domain-containing ABC transporter [K13409]
- I2123_10795: branched-chain amino acid ABC transporter substrate-binding protein [K01999]
- I2123_10800: branched-chain amino acid ABC transporter permease LivH [K01997]
- livM (I2123_10805): high-affinity branched-chain amino acid ABC transporter permease LivM [K01998]
- I2123_10810: ATP-binding cassette domain-containing protein [K01995]
- I2123_10815: ABC transporter ATP-binding protein [K01996]
- I2123_10830: MetQ/NlpA family ABC transporter substrate-binding protein [K02073]
- I2123_10835: methionine ABC transporter ATP-binding protein [K02071]
- I2123_10840: ABC transporter permease [K02072]
- xylF (I2123_11040): D-xylose ABC transporter substrate-binding protein [K10543]
- I2123_11045: xylose ABC transporter ATP-binding protein [K10545; EC 7.5.2.10]
- I2123_11050: sugar ABC transporter permease [K10544]
- potF (I2123_11170): spermidine/putrescine ABC transporter substrate-binding protein PotF [K11073]
- potG (I2123_11175): putrescine ABC transporter ATP-binding subunit PotG [K11076; EC 7.6.2.16]
- potH (I2123_11180): putrescine ABC transporter permease PotH [K11075]
- potI (I2123_11185): putrescine ABC transporter permease PotI [K11074]
- tcyJ (I2123_11360): cystine ABC transporter substrate-binding protein [K02424]
- tcyL (I2123_11365): cystine ABC transporter permease [K10009]
- yecC (I2123_11370): L-cystine ABC transporter ATP-binding protein YecC [K10010; EC 7.4.2.1]
- znuB (I2123_11475): zinc ABC transporter permease subunit ZnuB [K09816]
- znuC (I2123_11480): zinc ABC transporter ATP-binding protein ZnuC [K09817; EC 7.2.2.20]
- znuA (I2123_11485): zinc ABC transporter substrate-binding protein ZnuA [K09815]
- I2123_11730: ABC transporter ATP-binding protein [K13892]
- I2123_11735: glutathione ABC transporter substrate-binding protein [K13889]
- I2123_11740: ABC transporter permease subunit [K13890]
- I2123_11745: ABC transporter permease subunit [K13891]
- I2123_12340: oligopeptide ABC transporter substrate-binding protein OppA [K15580]
- I2123_12435: ABC transporter ATP-binding protein [K05816; EC 7.6.2.10]
- I2123_12440: ABC transporter substrate-binding protein [K05813]
- I2123_12445: sugar ABC transporter permease [K05814]
- I2123_12450: carbohydrate ABC transporter permease [K05815]
- I2123_12560: arabinose ABC transporter substrate-binding protein [K10537]
- araG (I2123_12565): L-arabinose ABC transporter ATP-binding protein AraG [K10539; EC 7.5.2.12]
- araH (I2123_12570): L-arabinose ABC transporter permease AraH [K10538]
- ugpC (I2123_12650): sn-glycerol-3-phosphate ABC transporter ATP-binding protein UgpC [K10112; EC 7.5.2.-]
- I2123_12915: ABC transporter substrate-binding protein [K15553]
- I2123_13175: ABC transporter substrate-binding protein [K02012]
- I2123_13180: iron ABC transporter permease [K02011]
- fbpC (I2123_13185): ferric ABC transporter ATP-binding protein [K02010; EC 7.2.2.7]
- I2123_13390: ABC transporter substrate-binding protein [K23227]
- fhuB (I2123_13395): Fe(3+)-hydroxamate ABC transporter permease FhuB [K23228]
- I2123_13470: ABC transporter ATP-binding protein [K02010; EC 7.2.2.7]
- I2123_13475: ABC transporter substrate-binding protein [K02012]
- I2123_13480: iron ABC transporter permease [K02011]
- ugpC (I2123_13510): sn-glycerol-3-phosphate ABC transporter ATP-binding protein UgpC [K10112; EC 7.5.2.-]
- I2123_14010: multidrug ABC transporter permease/ATP-binding protein [K06159]
- lsrB (I2123_14415): autoinducer 2 ABC transporter substrate-binding protein LsrB [K10555]
- lsrD (I2123_14420): autoinducer 2 ABC transporter permease LsrD [K10557]
- lsrC (I2123_14425): autoinducer 2 ABC transporter permease LsrC [K10556]
- lsrA (I2123_14430): autoinducer 2 ABC transporter ATP-binding protein LsrA [K10558]
- oppF (I2123_14650): murein tripeptide/oligopeptide ABC transporter ATP binding protein OppF [K10823]
- I2123_14655: ABC transporter ATP-binding protein [K15583]
- oppC (I2123_14660): oligopeptide ABC transporter permease OppC [K15582]
- oppB (I2123_14665): oligopeptide ABC transporter permease OppB [K15581]
- oppA (I2123_14670): oligopeptide ABC transporter substrate-binding protein OppA [K15580]
- I2123_14745: glycosyl transferase [K13889]
- I2123_14750: ABC transporter permease [K13890]
- I2123_14755: ABC transporter permease [K13891]
- I2123_16085: sugar ABC transporter permease [K15772]
- I2123_16090: sugar ABC transporter permease [K15771]
- I2123_16095: extracellular solute-binding protein [K15770]
- ugpC (I2123_16100): sn-glycerol-3-phosphate ABC transporter ATP-binding protein UgpC [K10111; EC 7.5.2.-]
- I2123_16180: ABC transporter ATP-binding protein [K02010; EC 7.2.2.7]
- I2123_16185: iron ABC transporter permease [K02011]
- I2123_16190: ABC transporter substrate-binding protein [K02012]
- I2123_16350: sulfonate ABC transporter substrate-binding protein [K15553]
- ssuC (I2123_16360): aliphatic sulfonate ABC transporter permease SsuC [K15554]
- ssuB (I2123_16365): aliphatic sulfonates ABC transporter ATP-binding protein [K15555; EC 7.6.2.14]
- msbA (I2123_16470): lipid A ABC transporter ATP-binding protein/permease MsbA [K11085; EC 7.5.2.6]
- cydD (I2123_16595): cysteine/glutathione ABC transporter permease/ATP-binding protein CydD [K16013]
- cydC (I2123_16600): cysteine/glutathione ABC transporter ATP-binding protein/permease CydC [K16012]
- artP (I2123_16690): arginine ABC transporter ATP-binding protein ArtP [K10000; EC 7.4.2.1]
- artJ (I2123_16695): arginine ABC transporter substrate-binding protein [K09997]
- artQ (I2123_16700): arginine ABC transporter permease ArtQ [K09999]
- artM (I2123_16705): arginine ABC transporter permease ArtM [K09998]
- I2123_16710: arginine ABC transporter substrate-binding protein [K09996]
- mglC (I2123_16730): galactose/methyl galactoside ABC transporter permease MglC [K10541]
- mglA (I2123_16735): galactose/methyl galactoside ABC transporter ATP-binding protein MglA [K10542; EC 7.5.2.11]
- mglB (I2123_16740): galactose/glucose ABC transporter substrate-binding protein MglB [K10540]
- gsiD (I2123_16775): glutathione ABC transporter permease GsiD [K13891]
- gsiC (I2123_16780): glutathione ABC transporter permease GsiC [K13890]
- gsiB (I2123_16785): glutathione ABC transporter substrate-binding protein GsiB [K13889]
- gsiA (I2123_16790): glutathione ABC transporter ATP-binding protein GsiA [K13892]
- I2123_17040: ABC transporter permease [K09688]
- I2123_17045: ABC transporter ATP-binding protein [K09689; EC 7.6.2.12]
- I2123_17090: capsule biosynthesis protein [K10107]
- glnH (I2123_17105): glutamine ABC transporter substrate-binding protein GlnH [K10036]
- glnP (I2123_17110): glutamine ABC transporter permease GlnP [K10037]
- glnQ (I2123_17115): glutamine ABC transporter ATP-binding protein GlnQ [K10038; EC 7.4.2.1]
- modC (I2123_17215): molybdenum ABC transporter ATP-binding protein ModC [K02017; EC 7.3.2.5]
- modB (I2123_17220): molybdate ABC transporter permease subunit [K02018]
- modA (I2123_17225): molybdate ABC transporter substrate-binding protein [K02020]
- modF (I2123_17240): molybdate ABC transporter ATP-binding protein ModF [K05776]
- I2123_17675: amino acid ABC transporter substrate-binding protein [K10001]
- I2123_17680: amino acid ABC transporter permease [K10003]
- gltK (I2123_17685): glutamate/aspartate ABC transporter permease GltK [K10002]
- I2123_17690: amino acid ABC transporter ATP-binding protein [K10004; EC 7.4.2.1]
- I2123_18645: SmdB family multidrug efflux ABC transporter permease/ATP-binding protein [K18890]
- I2123_18650: SmdA family multidrug ABC transporter permease/ATP-binding protein [K18889]
- I2123_19265: transporter substrate-binding domain-containing protein [K10013]
- btuF (I2123_19865): vitamin B12 ABC transporter substrate-binding protein BtuF [K06858]
- fhuB (I2123_19890): Fe(3+)-hydroxamate ABC transporter permease FhuB [K23228]
- fhuD (I2123_19895): Fe(3+)-hydroxamate ABC transporter substrate-binding protein FhuD [K23227]
- fhuC (I2123_19900): Fe3+-hydroxamate ABC transporter ATP-binding protein FhuC [K10829; EC 7.2.2.16]
- I2123_20315: thiamine ABC transporter substrate binding subunit [K02064]
- thiP (I2123_20320): thiamine/thiamine pyrophosphate ABC transporter permease ThiP [K02063]
- thiQ (I2123_20325): thiamine ABC transporter ATP-binding protein ThiQ [K02062; EC 7.6.2.15]
- I2123_20435: type I secretion system permease/ATPase [K11004]
- lptG (I2123_21040): LPS export ABC transporter permease LptG [K11720]
- lptF (I2123_21045): LPS export ABC transporter permease LptF [K07091]
- mlaB (I2123_21390): lipid asymmetry maintenance protein MlaB [K07122]
- mlaC (I2123_21395): phospholipid-binding protein MlaC [K07323]
- mlaD (I2123_21400): outer membrane lipid asymmetry maintenance protein MlaD [K02067]
- mlaE (I2123_21405): lipid asymmetry maintenance ABC transporter permease subunit MlaE [K02066]
- mlaF (I2123_21410): phospholipid ABC transporter ATP-binding protein MlaF [K02065]
- lptB (I2123_21440): LPS export ABC transporter ATP-binding protein [K06861; EC 7.5.2.5]
- I2123_21760: amino acid ABC transporter substrate-binding protein [K09969]
- I2123_21765: amino acid ABC transporter permease [K09970]
- I2123_21770: amino acid ABC transporter permease [K09971]
- I2123_21775: amino acid ABC transporter ATP-binding protein [K09972; EC 7.4.2.1]
- modA (I2123_21850): molybdate ABC transporter substrate-binding protein [K02020]
- I2123_21955: metal ABC transporter substrate-binding protein [K11604]
- I2123_21960: ATP-binding cassette domain-containing protein [K11607]
- I2123_21965: metal ABC transporter permease [K11605]
- I2123_21970: metal ABC transporter permease [K11606]
- I2123_22310: amino acid ABC transporter ATP-binding protein [K16960; EC 7.4.2.1]
- I2123_22315: transporter substrate-binding domain-containing protein [K16957]
- I2123_22320: amino acid ABC transporter permease [K16958]
- I2123_22325: amino acid ABC transporter permease [K16959]
- I2123_22510: ATP-binding cassette domain-containing protein [K05685; EC 7.6.2.-]
- rhaS (I2123_23475): rhamnose ABC transporter substrate-binding protein [K10559]
- I2123_23480: sugar ABC transporter ATP-binding protein [K10562; EC 7.5.2.-]
- I2123_23485: ABC transporter permease [K10560]
- I2123_23490: ABC transporter permease [K10561]
- I2123_23520: sugar ABC transporter substrate-binding protein [K10227]
- fepB (I2123_23565): Fe2+-enterobactin ABC transporter substrate-binding protein [K23185]
- fepD (I2123_23575): Fe(3+)-siderophore ABC transporter permease [K23186]
- fepG (I2123_23580): iron-enterobactin ABC transporter permease [K23187]
- I2123_23585: ATP-binding cassette domain-containing protein [K23188; EC 7.2.2.17, 7.2.2.-]
- I2123_24410: substrate-binding domain-containing protein [K10439]
- I2123_24420: sugar ABC transporter ATP-binding protein [K10441; EC 7.5.2.7]
- I2123_24425: ABC transporter permease [K10440]
- lptF (I2123_25160): LPS export ABC transporter permease LptF [K07091]
- lptG (I2123_25165): LPS export ABC transporter permease LptG [K11720]

Compounds on the reference map, across all species:
Orthophosphate; L-Glutamate; D-Glucose; Heme; Manganese; Glycine; Zinc cation; L-Alanine; L-Lysine; L-Aspartate; Glutathione; Sulfate; L-Arginine; L-Glutamine; L-Serine; Copper; L-Ornithine; L-Phenylalanine; Urea; Nitrite; Sucrose; sn-Glycerol 3-phosphate; D-Fructose; Oligopeptide; Dipeptide; Choline; Glycerol; Biotin; D-Ribose; L-Leucine; Putrescine; L-Histidine; myo-Inositol; N-Acetyl-D-glucosamine; L-Proline; L-Amino acid; D-Mannose; Cobalt ion; D-Xylose; L-Valine; Cellobiose; L-Threonine; Maltose; Adenosine; Lactose; Nitrate; Taurine; Riboflavin; L-Arabinose; HCO3-; Nickel; Inosine; Uridine; Spermidine; Thiosulfate; Deoxyguanosine; D-Galacturonate; Lipopolysaccharide; Thiamine; Xylitol; Guanosine; Mannitol; L-Isoleucine; 5-Aminolevulinate; Pectate; Cytidine; Carnitine; L-Cystine; Raffinose; Erythritol; Deoxyuridine; Deoxyadenosine; Betaine; D-Sorbitol; D-Methionine; Phospholipid; Deoxycytidine; Choline sulfate; Cyclomaltodextrin; alpha,alpha-Trehalose; Orthophosphoric monoester; Hydroxyproline; Inositol 1-phosphate; 4-Trimethylammoniobutanoate; 4-Amino-5-hydroxymethyl-2-methylpyrimidine; Sodium cation; Cyanate; D-Allose; Phthalate; Xylobiose; Bacitracin; Chitobiose; Nopaline; D-Rhamnose; Xanthosine; Lipoprotein; Maltotriose; Maltodextrin; Oleandomycin; Isomaltotriose; Digalacturonate; 2-Aminoethylphosphonate; Galactose oligosaccharide; Methyl beta-D-galactoside; (E)-4-(Trimethylammonio)but-2-enoate; Octopine; Ciprofloxacin; Melibiose; Deoxyinosine; Vitamin B12; Fe(III)hydroxamate; Fe(III)dicitrate; Fe-enterobactin; Molybdate; Norfloxacin; Capsular polysaccharide; Lipo-oligosaccharide; Teichoic acid; Hemine; Sparfloxacin; Moxifloxacin; Polymyxin B; Colistin sulfate; Fe2+; Fe3+; Alkanesulfonate; Coelichelin; AI-2; Mannopine; Nickel(2+); N-Formyl-4-amino-5-aminomethyl-2-methylpyrimidine; alpha-1,5-L-Arabinobiose; alpha-1,5-L-Arabinotriose; alpha-1,5-L-Arabinotetraose; Aldotetraouronic acid; Tungstate; D-Galactofuranose; S-Methyl-L-cysteine; Maltotetraose

Name of this pathway: ABC transporters - Rahnella inusitata
KEGG pathway riu02010
Class: Environmental Information Processing > Membrane transport

The ATP-binding cassette (ABC) transporters form one of the largest known protein families, and are widespread in bacteria, archaea, and eukaryotes. They couple ATP hydrolysis to active transport of a wide variety of substrates such as ions, sugars, lipids, sterols, peptides, proteins, and drugs. The structure of a prokaryotic ABC transporter usually consists of three components; typically two integral membrane proteins each having six transmembrane segments, two peripheral proteins that bind and hydrolyze ATP, and a periplasmic (or lipoprotein) substrate-binding protein. Many of the genes for the three components form operons as in fact observed in many bacterial and archaeal genomes. On the other hand, in a typical eukaryotic ABC transporter, the membrane spanning protein and the ATP-binding protein are fused, forming a multi-domain protein with the membrane-spanning domain (MSD) and the nucleotide-binding domain (NBD).
